glutathione-peroxide redox reactions

Organism: Saccharum spontaneum
Source: WildsugarcaneCyc enzyme list, placed on PMN pathways by enzyme name (computationally predicted pathway/genome database)

Reactions in order:
1. 2 glutathione + hydrogen peroxide => glutathione disulfide + 2 H2O (EC 1.11.1.9; GLUTATHIONE-PEROXIDASE-RXN)
   enzyme: glutathione peroxidase, encoded by SSPON.04G0023800-2C, SSPON.05G0005600-1A, SSPON.05G0015830-1A, SSPON.05G0005600-2B, SSPON.01G0039510-1B, SSPON.01G0045860-1B, SSPON.07G0013320-2B, SSPON.05G0000380-2D, SSPON.05G0005600-1T, SSPON.05G0005600-3D, SSPON.05G0015830-2D, SSPON.01G0039510-1P, SSPON.01G0039510-2C, SSPON.01G0045860-2C, SSPON.08G0012730-1A, SSPON.06G0025330-1B, SSPON.08G0012730-2C, SSPON.08G0012730-3D, SSPON.04G0023800-1B
   follows step 3
2. 2 glutathione + a hydroperoxy-fatty-acyl-[lipid] => glutathione disulfide + a hydroxy-fatty-acyl-[lipid] + H2O (EC 1.11.1.12; 1.11.1.12-RXN)
   enzyme: glutathione peroxidase, encoded by SSPON.04G0023800-2C, SSPON.05G0005600-1A, SSPON.05G0015830-1A, SSPON.05G0005600-2B, SSPON.01G0039510-1B, SSPON.01G0045860-1B, SSPON.07G0013320-2B, SSPON.05G0000380-2D, SSPON.05G0005600-1T, SSPON.05G0005600-3D, SSPON.05G0015830-2D, SSPON.01G0039510-1P, SSPON.01G0039510-2C, SSPON.01G0045860-2C, SSPON.08G0012730-1A, SSPON.06G0025330-1B, SSPON.08G0012730-2C, SSPON.08G0012730-3D, SSPON.04G0023800-1B
   follows step 3
3. glutathione disulfide + NADPH + H+ => 2 glutathione + NADP+ (EC 1.8.1.7; GLUTATHIONE-REDUCT-NADPH-RXN)
   enzyme: glutathione reductase, encoded by SSPON.01G0017940-3C, SSPON.04G0021790-1P, SSPON.04G0021790-3D, SSPON.01G0020770-1P, SSPON.01G0003500-3D, SSPON.01G0003500-2B, SSPON.01G0017940-2B, SSPON.07G0020630-1A, SSPON.06G0016940-2B, SSPON.01G0003500-1A, SSPON.01G0003500-1P, SSPON.04G0000920-1A, SSPON.04G0021790-1B, SSPON.01G0017940-1A, SSPON.04G0021790-2C
   follows step 1

Genes (34): SSPON.04G0023800-2C, SSPON.05G0005600-1A, SSPON.05G0015830-1A, SSPON.05G0005600-2B, SSPON.01G0039510-1B, SSPON.01G0045860-1B, SSPON.07G0013320-2B, SSPON.05G0000380-2D, SSPON.05G0005600-1T, SSPON.05G0005600-3D, SSPON.05G0015830-2D, SSPON.01G0039510-1P, SSPON.01G0039510-2C, SSPON.01G0045860-2C, SSPON.08G0012730-1A, SSPON.06G0025330-1B, SSPON.08G0012730-2C, SSPON.08G0012730-3D, SSPON.04G0023800-1B, SSPON.01G0017940-3C, SSPON.04G0021790-1P, SSPON.04G0021790-3D, SSPON.01G0020770-1P, SSPON.01G0003500-3D, SSPON.01G0003500-2B, SSPON.01G0017940-2B, SSPON.07G0020630-1A, SSPON.06G0016940-2B, SSPON.01G0003500-1A, SSPON.01G0003500-1P, SSPON.04G0000920-1A, SSPON.04G0021790-1B, SSPON.01G0017940-1A, SSPON.04G0021790-2C

Identifier: PWY-4081
Pathway class: Reductant Biosynthesis
Evidence in the reference record: computational

Summary (from the reference record of this pathway):
General background: Within their life cycle plants are constantly confronted with the production of reactive oxygen species (ROS) generated in several metabolic processes such as photosynthesis and respiration. Plants have developed a sophisticated defense system including non-enzymatic and highly efficient enzymatic mechanisms to be protected from oxidative damage [PMID 11867229]. Thiols such as the main thiol and reductant in plants glutathione are involved in the detoxification of ROS and related stress factors maintaining the redox balance of the cell (see γ-glutamyl cycle). About the pathway: This pathway shows the reduction of various molecules such as peroxides, or protein-disulfides that are formed from two molecules of glutathione (GSH) and are condensed into the oxidized form of glutathione disulfide (GSSG). The Arabidopsis genome contains a small group of 8 genes encoding for glutathione peroxidases (GLX1-8) which have been shown to be expressed in various cell compartments [PMID 14617062] [PMID 17096689]. Amongst those GLX6 has been demonstrated to catalyze the reduction of hydroperoxides of phospholipids, hence acting as a phospholipid hydroperoxide glutathione peroxidase (PHGPX) (EC 1.11.1.12) in both mitochondria and cytosol [PMID 9511228] [PMID 14617062]. The exact molecular function of most of the remaining glutathione peroxidases remain to be experimentally verified, but it has been suggested that those isoenzymes may function to detoxify hydrogen peroxide using thioredoxin instead of glutathione [PMID 17096689]. The back reaction from GSSG to GSH is catalyzed by glutathione reductase. The gene encoding this enzyme has been identified and characterized in Arabidopsis thaliana. Genomic southern analysis indicates that GR exists as a single copy gene in Arabidopsis thaliana.
